Pyridoxal 5'-phosphate biosynthesis in Paenibacillus pasadenensis

Class: Cofactor biosynthesis. Proteins placed by automatic annotation (unreviewed entries).

Member: pyridoxal 5'-phosphate synthase (glutamine hydrolyzing) (EC 4.3.3.6). Genes: pdxS (B8V81_2045, A0A2N5MZV2)
  aldehydo-D-ribose 5-phosphate + D-glyceraldehyde 3-phosphate + L-glutamine = pyridoxal 5'-phosphate + L-glutamate + phosphate + 3 H2O + H(+) [RHEA:31507]
Member: pyridoxal 5'-phosphate synthase (glutamine hydrolyzing) (EC 4.3.3.6); glutaminase (EC 3.5.1.2). Genes: pdxT (B8V81_2046, A0A2N5MZV4)
  aldehydo-D-ribose 5-phosphate + D-glyceraldehyde 3-phosphate + L-glutamine = pyridoxal 5'-phosphate + L-glutamate + phosphate + 3 H2O + H(+) [RHEA:31507]
  L-glutamine + H2O = L-glutamate + NH4(+) [RHEA:15889]
